Organism: Digitaria exilis
Source: MapMan bin assignment (PLAZA 5.0)

Component TFC1/Tau95 (3):
Dexi9B01G0039750, Dexi9A01G0040650, Dexi9A01G0040640

Promotor-binding component TFC3 (2):
Dexi1A01G0021170, Dexi1B01G0019750

Component TFC4/Tau131 (2):
Dexi6A01G0007460, DexiUA01G0028020

Component TFC7/Tau55 (2):
Dexi7B01G0014250, Dexi7A01G0013450

MapMan bin: RNA biosynthesis > RNA polymerase III-dependent transcription > TFIIIc transcription factor complex
Identifier: 15.4.4
Parent bin: RNA biosynthesis > RNA polymerase III-dependent transcription
Child terms with annotated genes: RNA biosynthesis > RNA polymerase III-dependent transcription > TFIIIc transcription factor complex > component TFC1/Tau95 (3); RNA biosynthesis > RNA polymerase III-dependent transcription > TFIIIc transcription factor complex > promotor-binding component TFC3 (2); RNA biosynthesis > RNA polymerase III-dependent transcription > TFIIIc transcription factor complex > component TFC4/Tau131 (2); RNA biosynthesis > RNA polymerase III-dependent transcription > TFIIIc transcription factor complex > component TFC7/Tau55 (2)
